One subsystem of AGORA2 Lactobacillus gastricus PS3, a genome-scale metabolic model of Lactobacillus gastricus PS3, version 2.01: 4 reactions and 6 genes.
Reactions are grouped by the subsystem they have in other AGORA2 strains.

reaction | equation | compartment | EC | gene rule | PMID
5aizc decarboxylase | 5-amino-1-(5-phospho-D-ribosyl)imidazole-4-carboxylate + H+ -> 5-amino-1-(5-phospho-D-ribosyl)imidazole + CO2 | cytoplasm | 4.1.1.21 | (g.24613.CDS.1098 and g.24613.CDS.1192) or g.24613.CDS.1098 or g.24613.CDS.1192 | -
adenosine hydrolase | Adenosine + H2O -> Adenine + D-ribose | cytoplasm | 3.2.2.8 | g.24613.CDS.1492 or g.24613.CDS.159 | -
Guanine Deaminase | Guanine + H2O + H+ -> Ammonium + Xanthine | cytoplasm | 3.5.4.3 | g.24613.CDS.1862 | -
xanthine phosphoribosyltransferase | 5-Phospho-alpha-D-ribose 1-diphosphate + Xanthine -> Diphosphate + Xanthosine 5-phosphate | cytoplasm | 2.4.2.22, 2.4.2.8 | 1144300.3.627.peg | -

Genes: g.24613.CDS.1098, g.24613.CDS.1192, g.24613.CDS.1492, g.24613.CDS.159, g.24613.CDS.1862, 1144300.3.627.peg

Subsystem: Purine catabolism